Organism: Blastochloris tepida. Proteins placed by automatic annotation (unreviewed entries).

Sub-pathway: (S)-tetrahydrodipicolinate from L-aspartate
Step 1 of 4: aspartate kinase (EC 2.7.2.4). Genes: BLTE_00200 (A0A348FVK2)
  L-aspartate + ATP = 4-phospho-L-aspartate + ADP [RHEA:23776]
Step 2 of 4: aspartate-semialdehyde dehydrogenase (EC 1.2.1.11). Genes: asd (BLTE_34080, A0A348G590)
  L-aspartate 4-semialdehyde + phosphate + NADP(+) = 4-phospho-L-aspartate + NADPH + H(+) [RHEA:24284]
Step 3 of 4: 4-hydroxy-tetrahydrodipicolinate synthase (EC 4.3.3.7). Genes: dapA (BLTE_23300, A0A348G262)
  L-aspartate 4-semialdehyde + pyruvate = (2S,4S)-4-hydroxy-2,3,4,5-tetrahydrodipicolinate + H2O + H(+) [RHEA:34171]
Step 4 of 4: 4-hydroxy-tetrahydrodipicolinate reductase (EC 1.17.1.8). Genes: dapB (BLTE_29170, A0A348G3U9)
  (S)-2,3,4,5-tetrahydrodipicolinate + NAD(+) + H2O = (2S,4S)-4-hydroxy-2,3,4,5-tetrahydrodipicolinate + NADH + H(+) [RHEA:35323]
  (S)-2,3,4,5-tetrahydrodipicolinate + NADP(+) + H2O = (2S,4S)-4-hydroxy-2,3,4,5-tetrahydrodipicolinate + NADPH + H(+) [RHEA:35331]

Sub-pathway: LL-2,6-diaminopimelate from (S)-tetrahydrodipicolinate (succinylase route)
Step 1 of 3: 2,3,4,5-tetrahydropyridine-2,6-dicarboxylate N-succinyltransferase (EC 2.3.1.117). Genes: dapD (BLTE_28150, A0A348G3J7)
  (S)-2,3,4,5-tetrahydrodipicolinate + succinyl-CoA + H2O = (S)-2-succinylamino-6-oxoheptanedioate + CoA [RHEA:17325]
Step 3 of 3: succinyl-diaminopimelate desuccinylase (EC 3.5.1.18). Genes: dapE_1 (BLTE_28140, A0A348G3J6)
  N-succinyl-(2S,6S)-2,6-diaminopimelate + H2O = (2S,6S)-2,6-diaminopimelate + succinate [RHEA:22608]

Sub-pathway: DL-2,6-diaminopimelate from LL-2,6-diaminopimelate
Step 1 of 1: diaminopimelate epimerase (EC 5.1.1.7). Genes: dapF (BLTE_32920, A0A348G4X4)
  (2S,6S)-2,6-diaminopimelate = meso-2,6-diaminopimelate [RHEA:15393]

Sub-pathway: L-lysine from DL-2,6-diaminopimelate
Step 1 of 1: diaminopimelate decarboxylase (EC 4.1.1.20). Genes: lysA (BLTE_34580, A0A348G5E0)
  meso-2,6-diaminopimelate + H(+) = L-lysine + CO2 [RHEA:15101]

Pathway: L-lysine biosynthesis via DAP pathway (amino-acid biosynthesis) in Blastochloris tepida.
